jasmonoyl-amino acid conjugates biosynthesis II

Organism: Linum usitatissimum
Source: FlaxCyc enzyme list, placed on PMN pathways by enzyme name (computationally predicted pathway/genome database)

Identifier: PWY-6233
Synonyms: jasmonate-amino acid conjugates biosynthesis; JA-amino acid conjugates biosynthesis; jasmonic acid-amino acid conjugates biosynthesis; jasmonoyl-amino acid biosynthesis; jasmonyl-amino acid conjugates biosynthesis
Pathway class: Jasmonate Biosynthesis
Linked pathways: a jasmonate -> jasmonic acid biosynthesis; (-)-jasmonate -> jasmonic acid biosynthesis
Evidence in the reference record: computational

Summary (from the reference record of this pathway):
Jasmonates an important class of compounds related to jasmonic acid, are found throughout the plant kingdom as well as in fungi [PMID 17513307]. These compounds may participate in a number of biological processes including resistance to herbivores and some pathogens, protection against ozone, senescence, and reproductive development (reviewed in [PMID 19025383, 17513307]). Many different jasmonate precursors and jasmonate derivatives have biological activity, including jasmonyl (JA)-amino acid conjugates. Different species may have a different array of JA-amino acid conjugates, and the biological activity of each compound may differ between species. For example, jasmonyl-isoleucine (JA-Ile) has been shown to have biological activity in a number of different plants, including Arabidopsis thaliana [PMID 15258265, 18247047], Nicotiana attenuata[PMID 17273867, 17085687], Achyranthes bidentata [PMID 18812165], barley [PMID 9315685], tomato [PMID 18458331], rice [PMID 9013895] and others. In Arabidopsis thaliana, JA-Ile promotes the interaction between COI1 (an F-box) protein and the JAZ1 repressor protein. In this manner, JA-Ile is believed to help destabilize the JAZ1 repressor and thereby promote JA-responsive transcription [PMID 17637677]. COI1 and JAZ homologs have been found in other plants, such as tomato, where they also bind in a JA-Ile-dependent manner, [PMID 18458331], indicating that JA-Ile might have a similar function in other plant species. Additional studies in Arabidopsis thaliana suggest that the specific isomeric forms of the same jasmonate can have very different biological effects [PMID 19349968]. Interestingly, in Polygonum longisetum, a weed commonly found in Japan, a treatment of 100 uM JA-Ile fails to stimulate the normal JA-responsive emissions of volatile sesquiterpenes indicating that even JA-Ile may not be similarly effective in all plants. Other differences in biological activity have been observed across species for many other conjugates including JA-ACC, JA-leucine, and JA-valine. In N.attenuata, jasmonate signaling is an important part of the response to herbivory [PMID 17513307]. The level of JA as well as JA-Ile, JA-Leu, JA-Val, and JA-Gln all rise in response to wounding and treatment with oral secretions from the herbivorous tobacco hornworm. On the other hand, JA-Trp, JA-Met, and JA-ACC have not been detected in this species [PMID 17513307]. JA-Ile is involved in herbivore resistance [PMID 17085687], but JA-Val and JA-Leu do not appear to stimulate herbivore defense responses [PMID 18065562]. It is unclear whether these are storage forms of JA or catabolic intermediates. Another important phytohormone, indole-3-acetic acid (IAA), can be conjugated with several amino acids, as shown in the indole-3-acetate inactivation VIII pathway for Arabidopsis thaliana. Some of these compounds, such as IAA-aspartate are targeted for further breakdown ([PMID 9733548], (see indole-3-acetate inactivation IV), while others, such as, IAA-alanine may serve as storage forms. A family of amido hydrolases can release free, active IAA from some of these "storage" IAA conjugates [PMID 7792259, 10072397]. But, to date, no JA-amido hydrolases (that can release free JA from the amino acid conjugates) have been identified in plants. However, this enzymatic activity has been detected in the fungus, Botryodiplodia theobromae [PMID 9141491]. Further work will be required to determine the metabolic and functional fate of the "inactive" JA-amino acid conjugates identified in N. attenuata. Reduced levels of JAR4 and JAR6 transcripts lead to lower levels of JA-Ile, JA-Leu, and JA-Val, suggesting that the in vivo synthesis of these compounds requires these enzymes. JA-Gln levels are not affected in these mutants, indicating that at least one other enzyme capable of generating jasmonyl-amino acid conjugates exists in this species [PMID 17273867, 17085687].

Steps:
1. a jasmonate + L-leucine + ATP => a jasmonoyl-L-leucine + AMP + diphosphate (EC 6.3; RXN-10459)
   enzyme: jasmonoyl-leucine synthetase, encoded by LUS10005151.G, LUS10018565.G, LUS10003039.G, LUS10039797.G
2. a jasmonate + L-valine + ATP => a jasmonoyl-L-valine + AMP + diphosphate (EC 6.3; RXN-10457)
   enzyme: jasmonoyl-valine synthetase, encoded by LUS10005151.G, LUS10018565.G, LUS10003039.G, LUS10039797.G
3. a jasmonate + L-isoleucine + ATP => a jasmonoyl-L-isoleucine + AMP + diphosphate (EC 6.3; RXN-10455)
   enzyme: jasmonyl-isoleucine synthetase, encoded by LUS10005151.G, LUS10018565.G, LUS10003039.G, LUS10039797.G
   follows step 1
4. a jasmonate + L-glutamine + ATP => a jasmonoyl-glutamine + AMP + diphosphate (EC 6.3; RXN-10449)
   no enzyme is linked to this step in the database
   follows step 1, 2

Genes (4): LUS10005151.G, LUS10018565.G, LUS10003039.G, LUS10039797.G
